A KEGG organism pathway
Organism: Microcystis aeruginosa (Prokaryotes > Bacteria > Cyanobacteriota > Microcystis)
Derived from the reference map by orthology, which does not show that the pathway is active here.

Reaction sequence 1
(1) D-Glucose 1-phosphate => dTDP-glucose. dTTP + D-Glucose 1-phosphate <=> Diphosphate + dTDP-glucose (R02328, EC 2.7.7.24). Catalysed by glucose-1-phosphate thymidylyltransferase: rfbA (MAE_00200).
(2) dTDP-glucose => dTDP-4-oxo-6-deoxy-D-glucose. dTDP-glucose <=> dTDP-4-oxo-6-deoxy-D-glucose + H2O (R06513, EC 4.2.1.46). Catalysed by dTDP-glucose 4,6-dehydratase: rfbB (MAE_57590), MAE_11020.
(3) dTDP-4-oxo-6-deoxy-D-glucose <=> dTDP-4-dehydro-beta-L-rhamnose (R06514, EC 5.1.3.13). Catalysed by dTDP-4-dehydrorhamnose 3,5-epimerase: rfbC (MAE_10920), rfbC (MAE_00180).
(4) dTDP-4-dehydro-beta-L-rhamnose => dTDP-L-rhamnose. dTDP-L-rhamnose + NADP+ <=> dTDP-4-dehydro-beta-L-rhamnose + NADPH + H+ (R02777, EC 1.1.1.133). Catalysed by dTDP-4-dehydrorhamnose reductase: rfbD (MAE_00190), MAE_40640.

Reaction sequence 2
(1) D-Fructose 6-phosphate => D-Mannose 6-phosphate. D-Mannose 6-phosphate <=> D-Fructose 6-phosphate (R00772, EC 5.3.1.8). Catalysed by mannose-6-phosphate isomerase: MAE_49020, MAE_36870.
(2) D-Mannose 6-phosphate <=> D-Mannose 1-phosphate (R01818, EC 5.4.2.8). Catalysed by mannose-1-phosphate guanylyltransferase / phosphomannomutase: MAE_40260.
(3) D-Mannose 1-phosphate <=> GDP-mannose. GTP + D-Mannose 1-phosphate <=> Diphosphate + GDP-mannose (R00885, EC 2.7.7.13). Catalysed by mannose-1-phosphate guanylyltransferase: rfbM (MAE_19240).
(4) GDP-mannose => GDP-4-dehydro-6-deoxy-D-mannose. GDP-mannose <=> GDP-4-dehydro-6-deoxy-D-mannose + H2O (R00888, EC 4.2.1.47). Catalysed by GDPmannose 4,6-dehydratase: MAE_03160, MAE_29910.
(5) GDP-4-dehydro-6-deoxy-D-mannose => GDP-4-amino-4,6-dideoxy-alpha-D-mannose. GDP-4-amino-4,6-dideoxy-alpha-D-mannose + 2-Oxoglutarate <=> GDP-4-dehydro-6-deoxy-D-mannose + L-Glutamate (R10460, EC 2.6.1.102). Catalysed by perosamine synthetase: MAE_20080.

Reaction sequence 3 (genes listed for only part of it)
(1) D-Glucose 1-phosphate <=> CDP-glucose. CTP + D-Glucose 1-phosphate <=> Diphosphate + CDP-glucose (R00956, EC 2.7.7.33). Catalysed by glucose-1-phosphate cytidylyltransferase: rfbF (MAE_10830).
(2) CDP-glucose => CDP-4-dehydro-6-deoxy-D-glucose. CDP-glucose <=> CDP-4-dehydro-6-deoxy-D-glucose + H2O (R02426, EC 4.2.1.45). Catalysed by CDP-glucose 4,6-dehydratase: rfbG (MAE_10890).
(3) CDP-4-dehydro-6-deoxy-D-glucose => CDP-4-dehydro-3,6-dideoxy-D-glucose. CDP-4-dehydro-3,6-dideoxy-D-glucose + NAD+ + H2O <=> CDP-4-dehydro-6-deoxy-D-glucose + NADH + H+ (R03391, EC 1.17.1.1). Catalysed by CDP-4-dehydro-6-deoxyglucose reductase, E1: MAE_10910. Alternatively: CDP-4-dehydro-3,6-dideoxy-D-glucose + NADP+ + H2O <=> CDP-4-dehydro-6-deoxy-D-glucose + NADPH + H+ (R03392, EC 1.17.1.1). Catalysed by CDP-4-dehydro-6-deoxyglucose reductase, E1: MAE_10910.
(4) CDP-4-dehydro-3,6-dideoxy-D-glucose => CDP-3,6-dideoxy-D-glucose. Reaction R04265. No gene is listed for this step.
(5) CDP-3,6-dideoxy-D-glucose <=> CDP-3,6-dideoxy-D-mannose (R04266, EC 5.1.3.10). Catalysed by CDP-paratose 2-epimerase: MAE_46390, MAE_46430.

Further reactions
UDP-glucose => UDP-glucuronate. UDP-glucose + H2O + 2 NAD+ <=> UDP-glucuronate + 2 NADH + 2 H+ (R00286, EC 1.1.1.22). Catalysed by UDPglucose 6-dehydrogenase: MAE_18150.
GDP-4-dehydro-6-deoxy-D-mannose => GDP-L-fucose. GDP-L-fucose + NADP+ <=> GDP-4-dehydro-6-deoxy-D-mannose + NADPH + H+ (R05692, EC 1.1.1.271). Catalysed by GDP-L-fucose synthase: MAE_29900.
UDP-N-acetyl-alpha-D-glucosamine <=> UDP-N-acetyl-D-mannosamine (R00420, EC 5.1.3.14). Catalysed by UDP-N-acetylglucosamine 2-epimerase (non-hydrolysing): MAE_05870.
N-Acetyl-alpha-D-glucosamine 1-phosphate => UDP-N-acetyl-alpha-D-glucosamine. UTP + N-Acetyl-alpha-D-glucosamine 1-phosphate <=> Diphosphate + UDP-N-acetyl-alpha-D-glucosamine (R00416, EC 2.7.7.23). Catalysed by bifunctional UDP-N-acetylglucosamine pyrophosphorylase / glucosamine-1-phosphate N-acetyltransferase: MAE_59680.

Other genes on the map
MAE_62450: UDP-glucose 4-epimerase [K01784; EC 5.1.3.2]
rfbB (MAE_32860): dTDP-glucose 4,6-dehydratase [K01784; EC 5.1.3.2]

Compounds on the reference map, across all species
UDP-glucose; UDP-N-acetyl-alpha-D-glucosamine; UDP-alpha-D-galactose; D-Fructose 6-phosphate; GDP-mannose; D-Glucose 1-phosphate; CMP-N-acetylneuraminate; UDP-glucuronate; UDP-N-acetyl-D-galactosamine; N-Acetylneuraminate; D-Mannose 6-phosphate; GDP-L-fucose; CDP-glucose; UDP-D-galacturonate; D-Mannose 1-phosphate; N-Acetyl-D-mannosamine; dTDP-4-dehydro-beta-L-rhamnose; dTDP-glucose; UDP-N-acetyl-D-mannosamine; CDP-4-dehydro-6-deoxy-D-glucose; GDP-4-dehydro-6-deoxy-D-mannose; CDP-abequose; UDP-L-iduronate; GDP-6-deoxy-D-talose; GDP-6-deoxy-D-mannose; dTDP-6-deoxy-beta-L-talose; dTDP-L-rhamnose; CDP-3,6-dideoxy-D-glucose; CDP-3,6-dideoxy-D-mannose; UDP-alpha-D-galactofuranose; dTDP-4-amino-4,6-dideoxy-D-glucose; CDP-4-dehydro-3,6-dideoxy-D-glucose; dTDP-4-amino-4,6-dideoxy-D-galactose; N-Acetyl-alpha-D-glucosamine 1-phosphate; UDP-N-acetyl-2-amino-2-deoxy-D-glucuronate; UDP-2-acetamido-4-dehydro-2,6-dideoxyglucose; UDP-2-acetamido-4-amino-2,4,6-trideoxy-alpha-D-glucose; dTDP-4-acetamido-4,6-dideoxy-D-glucose; UDP-N-acetyl-D-mannosaminouronate; dTDP-D-fucose; dTDP-4-oxo-6-deoxy-D-glucose; dTDP-3-oxo-6-deoxy-D-glucose; dTDP-3-amino-3,6-dideoxy-D-glucose; UDP-N-acetyl-D-galactosaminuronic acid; CDP-4-dehydro-3,6-dideoxy-D-glucose epimer; CDP-ascarylose; UDP-2,3-diacetamido-2,3-dideoxy-alpha-D-glucuronate; UDP-2,3-diacetamido-2,3-dideoxy-alpha-D-mannuronate; UDP-2-acetamido-2,6-dideoxy-beta-L-arabino-hexos-4-ulose; dTDP-3-amino-3,6-dideoxy-alpha-D-galactopyranose; dTDP-3-dehydro-6-deoxy-alpha-D-galactopyranose; UDP-4-amino-4,6-dideoxy-N-acetyl-beta-L-altrosamine; UDP-2,4-bis(acetamido)-2,4,6-trideoxy-beta-L-altropyranose; 2,4-Bis(acetamido)-2,4,6-trideoxy-beta-L-altropyranose; Pseudaminic acid; CMP-pseudaminic acid; dTDP-3-acetamido-3,6-dideoxy-alpha-D-galactopyranose; UDP-2-acetamido-3-amino-2,3-dideoxy-alpha-D-glucuronate; UDP-2-acetamido-2-deoxy-alpha-D-ribo-hex-3-uluronate; dTDP-4-acetamido-4,6-dideoxy-alpha-D-galactose; GDP-4-dehydro-3,6-dideoxy-alpha-D-mannose; GDP-beta-L-colitose; GDP-4-amino-4,6-dideoxy-alpha-D-mannose; GDP-4-acetamido-4,6-dideoxy-alpha-D-mannose; dTDP-alpha-D-fucofuranose; UDP-2-acetamido-2,6-dideoxy-beta-L-talose; UDP-2-acetamido-2,6-dideoxy-beta-L-lyxo-4-hexulose; UDP-N-acetyl-beta-L-fucosamine; UDP-2-acetamido-2-deoxy-alpha-D-galacturonamide; UDP-2,3-dideoxy-2-acetamido-3-acetamidino-alpha-D-mannuronic acid; UDP-2-acetamido-4-(D-alanylamino)-2,4,6-trideoxy-alpha-D-glucopyranose; UDP-2-acetamido-4-(D-alanylamino)-2,4,6-trideoxy-alpha-D-mannopyranose; 2-Acetamido-4-(D-alanylamino)-2,4,6-trideoxy-D-mannopyranose; 5-N-Acetyl-7-N-(D-alanyl)-legionaminic acid; CMP-5-N-acetyl-7-N-(D-alanyl)-legionaminic acid; UDP-2,4-diacetamido-2,4,6-trideoxy-beta-L-idose; UDP-2,4-diacetamido-2,4,6-trideoxy-beta-L-gulose; 2,4-Diacetamido-2,4,6-trideoxy-beta-L-gulose; 5,7-Diacetamido-3,5,7,9-tetradeoxy-L-glycero-D-galacto-non-2-ulosonic acid; CMP-5,7-diacetamido-3,5,7,9-tetradeoxy-L-glycero-D-galacto-non-2-ulosonic acid; dTDP-3-acetamido-3,6-dideoxy-alpha-D-glucose; UDP-2-acetamido-2,6-dideoxy-beta-L-mannose; UDP-2-acetamido-2,6-dideoxy-beta-L-glucose; UDP-2-acetamido-2,6-dideoxy-alpha-D-galactose; UDP-2-acetamido-2,6-dideoxy-alpha-D-glucose; UDP-2,6-dideoxy-2-acetamidino-beta-L-galactose; UDP-4-amino-4,6-dideoxy-N-acetyl-beta-L-idosamine; GDP-N-formyl-alpha-D-perosamine; UDP-2-acetamido-4-amino-2,4,6-trideoxy-D-galactose; UDP-2-acetamido-2-deoxy-L-altruronic acid

Name of this pathway: O-Antigen nucleotide sugar biosynthesis - Microcystis aeruginosa
KEGG pathway mar00541
Class: Metabolism > Glycan biosynthesis and metabolism

The O-antigen is a repetitive glycan polymer with a repeat unit of two to six sugar residues, and comprises the outermost and immunogenic domain of the lipopolysaccharide (map00540). Most of the sugar residues are derived from nucleotide sugars and the genes for their biosynthesis seem to be well conserved among Gram-negative bacterial species. They include UDP-sugars synthesized from Glc-1P via UDP-Glc or from GlcNAc-1P via UDP-GlcNAc, GDP-sugars synthesized from Fru-6P via GDP-Man, and dTDP-sugars and CDP-sugars synthesized from Glc-1P via dTDP-Glc and CDP-Glc, respectively. CMP-sugars are also synthesized from UDP-GlcNAc. The O-antigen nucleotide sugar biosynthesis genes often form gene clusters with glycosyltransferase genes and other processing genes such as for translocation and polymerization.

Modules complete in this genome
dTDP-L-Rha biosynthesis, Glc-1P => dTDP-L-Rha (M00793)
GDP-L-Fuc biosynthesis, GDP-Man => GDP-L-Fuc (M01016)
GDP-DDmanHep biosynthesis, sedoheptulose-7P => GDP-DDmanHep (M01028)
GDP-D-Rha4N biosynthesis, Fru-6P => GDP-D-Rha4N (M01006)

Related pathways
Amino sugar and nucleotide sugar metabolism
